# Cytoskeleton organisation > plastid movement > actin stability co-factor (PMIR)

Organism: Cucumis sativus L.
Source: MapMan bin assignment (PLAZA 5.0)

Genes assigned to this bin (5):
- CsaV3_UNG050360
- CsaV3_6G032110
- CsaV3_1G040090
- CsaV3_UNG050380
- CsaV3_1G040110

Identifier: 20.5.5
Parent bin: Cytoskeleton organisation > plastid movement
